Organism: Pyrrhoderma noxium. Proteins placed by automatic annotation (unreviewed entries).

Other members. Genes: PNOK_0731700 (A0A286UCC8), PNOK_0616800 (A0A286UDI1), PNOK_0188100 (A0A286UQX2)

Pathway: protein sumoylation (protein modification) in Pyrrhoderma noxium.
